Starch biosynthesis

Organism: Oryza brachyantha
Source: Plant Reactome R-OBR-1119477; GO: starch biosynthetic process (GO:0019252)

Inferred computationally, by protein orthology, from the curated rice pathway; names of forms and residue numbers follow that pathway's proteins.

Parent pathway: Carbohydrate metabolism; Regulatory network of nutrient accumulation; Root gravitropism

Steps, following the curated links (steps without a link are placed after those that make their inputs):

(1) Glucose-6-phosphate isomerase
Fru(6)P => G6P
Takes place in: cytosol
Where:
  Fru(6)P = beta-D-fructofuranose 6-phosphate(2-)
  G6P = alpha-D-glucose 6-phosphate(2-)

(2) Glucose-6-phosphate/phosphate transport
G6P [cytosol] => G6P [amyloplast]
Enzyme or catalyst: OsGPT [amyloplast], glucose-6-phosphate transmembrane transporter activity
Where:
  OsGPT = any of Homologues of OsGPT1, OB07G22430
  Homologues of OsGPT1 = any of LOC102709480, LOC102718549

(3) Phosphoglucomutase
G6P => G1P
Takes place in: cytosol
Enzyme or catalyst: phosphoglucomutase, phosphoglucomutase activity (EC 5.4.2.2)
Where:
  G1P = alpha-D-glucose 1-phosphate(2-)
  phosphoglucomutase = any of LOC102713531, OB10G13530
Follows, from another pathway: UTP--glucose-1-phosphate uridylyltransferase (in Galactose degradation II)
Next: step 4, step 6
Leads on, in another pathway, to: UTP--glucose-1-phosphate uridylyltransferase (in Galactose degradation II); alpha-D-glucose 6-phosphate <=> fructose-6-phosphate [cytosol] (in Cytosolic glycolysis); UTP--glucose-1-phosphate uridylyltransferase (in Sucrose biosynthesis)

(4) ADP-glucose pyrophosphorylase (AGPase)
G1P + H+ + ATP => ADP-D-glucose + PPi
Takes place in: cytosol
Enzyme or catalyst: AGPase-cytosolic, glucose-1-phosphate adenylyltransferase activity (EC 2.7.7.27)
Where:
  ADP-D-glucose = ADP alpha-D-glucoside
  AGPase-cytosolic = complex of 2 Ghost homologue of AGPL2, 2 OB08G20190

(5) Transport of ADP-glucose
ADP-D-glucose [cytosol] => ADP-alpha-D-glucose [amyloplast]
Where:
  ADP-alpha-D-glucose = ADP alpha-D-glucoside

(6) Glucose-1-phosphate adenylyltransferase (amyloplast)
G1P + ATP + H+ => PPi + ADP-alpha-D-glucose
Takes place in: amyloplast
Enzyme or catalyst: AGPase-amyloplast-located, glucose-1-phosphate adenylyltransferase activity (EC 2.7.7.27)
Where:
  AGPase-amyloplast-located = complex of 2 OB09G12790, 2 AGPL
  AGPL = any of OB03G40320, LOC102714462, OB07G16320

(7) Starch synthase (amyloplast)
ADP-alpha-D-glucose + (1,4-alpha-glycosyl)n => (1,4-alpha-glycosyl)n + ADP + H+
Takes place in: amyloplast
Enzyme or catalyst: soluble Starch Synthase (SSs), alpha-1,4-glucan glucosyltransferase (ADP-glucose donor) activity (EC 2.4.1.21)
Where:
  (1,4-alpha-glycosyl)n = (1->4)-alpha-D-glucan
  soluble Starch Synthase (SSs) = any of LOC102711693, LOC102719522, LOC102709745, LOC102719262, OB06G13760, soluble Starch Synthase (SSIIIA/SSIII-2) (OB08G15430), soluble Starch Synthase (SSII-3/SSIIa) (LOC102707041), soluble Starch Synthase (SSII-2/SSIIb) (OB02G39280)
Next: step 8

(8) Amylopectin formation is catalyzed by the starch branching enzyme (SBE), starch de-branching (DBE) enzymes/Isoamylase (ISA), and pullulanase.
(1,4-alpha-glycosyl)n => amylopectin
Takes place in: amyloplast
Enzyme or catalyst: SBE and DBE enzymes, 1,4-alpha-glucan branching enzyme activity (EC 2.4.1.18)
Where:
  SBE and DBE enzymes = any of OB02G26660, LOC102717718, SBE1 (LOC102702855), ISA1 (OB08G27630), ISA2 (OB05G23280), ISA3 (LOC102721016), LOC102714453

(9) Amylose biosynthesis by Granule-Bound Starch Synthase (GBSS)
ADP-alpha-D-glucose + (1,4-alpha-glycosyl)n => amylose + ADP + H+
Takes place in: amyloplast
Enzyme or catalyst: granule-bound starch synthase 1 (GBSSI, or Waxy) (OB06G11980), alpha-1,4-glucan glucosyltransferase (ADP-glucose donor) activity (EC 2.4.1.21)

(10) Phosphoglucomutase (plastid stroma)
G6P => G1P
Takes place in: amyloplast
Enzyme or catalyst: phosphoglucomutase, phosphoglucomutase activity (EC 5.4.2.2)
Follows, from another pathway: UTP--glucose-1-phosphate uridylyltransferase (in Galactose degradation II)

(11) Transport of ADP from amyloplast to cytosol
ADP [amyloplast] => ADP [cytosol]
Enzyme or catalyst: OB02G17100 [amyloplast], purine nucleotide-sugar transmembrane transporter activity

Participating genes (29): LOC102702855, LOC102707041, LOC102709480, LOC102709745, LOC102711693, LOC102713531, LOC102714453, LOC102714462, LOC102717718, LOC102718549, LOC102719262, LOC102719522, LOC102721016, LOC102721461, OB02G17100, OB02G26660, OB02G39280, OB03G40320, OB05G23280, OB06G11980, OB06G13760, OB06G21220, OB07G16320, OB07G22430, OB08G15430, OB08G20190, OB08G27630, OB09G12790, OB10G13530